# ABC transporters - Gottschalkia acidurici
KEGG pathway cad02010
Organism: Gottschalkia acidurici (Prokaryotes > Bacteria > other Bacillota > Gottschalkia)
Genes are placed on KEGG's reference pathway by orthology. The organism may not use every step.
Class: Environmental Information Processing > Membrane transport

[Interactions and regulation (reference wiring, genes placed by orthology)]
* Sulfate/Thiosulfate is linked to the complex of cysA + cysW + cysT (relation type not given).
* Orthophosphate is linked to the complex of pstB1/pstB2 + pstA1/pstA2 + pstC1/pstC2 + pstS1/pstS2 (relation type not given).
* Tungstate is linked to Curi_c29300 [tupC] (relation type not given).
* Orthophosphoric monoester is linked to phnC/Curi_c00150 [phnC] (relation type not given).
* Alkanesulfonate is linked to ssuB1 group (ssuB1, ssuB2, ssuB3, Curi_c07130 [ssuB], Curi_c11500 [ssuB], Curi_c21660 [ssuB]) (relation type not given).
* Spermidine/Putrescine is linked to the complex of potA + potB + potC + potD (relation type not given).
* Molybdate is linked to the complex of modC + modB1/modB2 + modA1/modA2 (relation type not given).
* L-Arginine/L-Lysine/L-Histidine is linked to the complex of artP + artQ + artM (relation type not given).
* S-Methyl-L-cysteine is linked to the complex of yxeO + yxeN + yxeM (relation type not given).
* Maltose/Maltodextrin is linked to Curi_c05920 [msmX] (relation type not given).
* Betaine/Choline/L-Proline is linked to the complex of opuAA + opuAB + opuAC (relation type not given).
* Galactose oligosaccharide/Cyclomaltodextrin/Maltodextrin is linked to Curi_c05920 [msmX] (relation type not given).
* L-Lysine is linked to glnQ (relation type not given).
* L-Valine/L-Leucine/L-Isoleucine is linked to the complex of livF1/livF2 + livG1/livG2 + livM1/livM2 + livH1/livH2 + livK1/livK2 (relation type not given).
* Melibiose/Raffinose/Isomaltotriose is linked to Curi_c05920 [msmX] (relation type not given).
* Mannitol/D-Sorbitol is linked to Curi_c05920 [msmX] (relation type not given).
* D-Methionine is linked to the complex of metN1/metN2/metN3 + metI1/metI2/metI3 (relation type not given).
* Sucrose/Maltose/alpha,alpha-Trehalose is linked to Curi_c05920 [msmX] (relation type not given).
* Oligopeptide is linked to the complex of oppF + oppD + oppC + oppB + oppA (relation type not given).
* Cellobiose is linked to Curi_c05920 [msmX] (relation type not given).
* alpha-1,5-L-Arabinobiose/alpha-1,5-L-Arabinotriose/alpha-1,5-L-Arabinotetraose is linked to Curi_c05920 [msmX] (relation type not given).
* Chitobiose is linked to Curi_c05920 [msmX] (relation type not given).
* D-Glucose/D-Mannose is linked to Curi_c05920 [msmX] (relation type not given).
* Zinc cation is linked to the complex of zurA + adcB + znuA (relation type not given).
* Zinc cation/Manganese/Fe2+ is linked to the complex of troB + troD + troC + troA (relation type not given).
* Cobalt ion is linked to the complex of cbiQ2 + cbiM + cbiN (relation type not given).
* Nickel is linked to the complex of cbiQ2 + cbiM (relation type not given).
* Biotin is linked to bioY (relation type not given).
* Biotin is linked to the complex of cbiQ1 + cbiO2 + bioY + cbiO1 (relation type not given).

[Genes]
* livG1 (Curi_c11750): branched-chain amino acid transport system ATP-binding protein [K01995]
* livG2 (Curi_c24150): branched-chain amino acid transport system ATP-binding protein [K01995]
* livF1 (Curi_c11760): branched-chain amino acid transport system ATP-binding protein [K01996]
* livF2 (Curi_c24140): branched-chain amino acid transport system ATP-binding protein [K01996]
* livH1 (Curi_c11730): branched-chain amino acid transport system permease protein [K01997]
* livH2 (Curi_c24170): branched-chain amino acid transport system permease protein [K01997]
* livM1 (Curi_c11740): branched-chain amino acid transport system permease protein [K01998]
* livM2 (Curi_c24160): branched-chain amino acid transport system permease protein [K01998]
* livK1 (Curi_c11720): branched-chain amino acid transport system substrate-binding protein [K01999]
* livK2 (Curi_c24180): branched-chain amino acid transport system substrate-binding protein [K01999]
* opuAA (Curi_c10180): glycine betaine ABC transporter ATP-binding protein OpuAA [K02000; EC 7.6.2.9]
* opuAB (Curi_c10190): glycine betaine/proline transport system permease protein [K02001]
* opuAC (Curi_c10200): glycine betaine/proline transport system substrate-binding protein [K02002]
* cbiM (Curi_c24950): cobalt/nickel transport system permease protein [K02007]
* cbiQ2 (Curi_c24930): cobalt/nickel transport system permease protein [K02008]
* cbiN (Curi_c24940): cobalt/nickel transport protein [K02009]
* modC (Curi_c10490): molybdate ABC transporter ATP-binding protein ModC [K02017; EC 7.3.2.5]
* modB1 (Curi_c00970): molybdate transport system permease protein [K02018]
* modB2 (Curi_c10500): molybdate transport system permease protein [K02018]
* modA1 (Curi_c00960): molybdate transport system substrate-binding protein [K02020]
* modA2 (Curi_c10510): molybdate transport system substrate-binding protein [K02020]
* pstB1 (Curi_c12870): phosphate ABC transporter ATP-binding protein PstB [K02036; EC 7.3.2.1]
* pstB2 (Curi_c17100): phosphate ABC transporter ATP-binding protein PstB [K02036; EC 7.3.2.1]
* pstC1 (Curi_c12850): phosphate transport system permease protein [K02037]
* pstC2 (Curi_c17120): phosphate transport system permease protein [K02037]
* pstA1 (Curi_c12860): phosphate transport system permease protein [K02038]
* pstA2 (Curi_c17110): phosphate transport system permease protein [K02038]
* pstS1 (Curi_c12840): phosphate transport system substrate-binding protein [K02040]
* pstS2 (Curi_c17130): phosphate transport system substrate-binding protein [K02040]
* Curi_c00150: ABC phosphonate transporter ATP-binding protein [K02041; EC 7.3.2.2]
* phnC (Curi_c24460): phosphonate ABC transporter, ATPase subunit PhnC [K02041; EC 7.3.2.2]
* cysA (Curi_c26250): sulfate ABC transporter ATP-binding protein CysA [K02045; EC 7.3.2.3]
* cysT (Curi_c26270): sulfate/thiosulfate transport system permease protein [K02046]
* cysW (Curi_c26260): sulfate/thiosulfate transport system permease protein [K02047]
* metN1 (Curi_c06990): D-methionine transport system ATP-binding protein [K02071]
* metN2 (Curi_c11440): D-methionine transport system ATP-binding protein [K02071]
* metN3 (Curi_c21570): D-methionine transport system ATP-binding protein [K02071]
* metI1 (Curi_c06980): D-methionine transport system permease protein [K02072]
* metI2 (Curi_c11450): D-methionine transport system permease protein [K02072]
* metI3 (Curi_c21560): D-methionine transport system permease protein [K02072]
* bioY (Curi_c00850): biotin transport system substrate-specific component [K03523]
* Curi_c29300: putative ABC transporter ATP-binding protein [K06857; EC 7.3.2.6]
* Curi_c20580: hypothetical protein DUF214 [K09811]
* ftsE (Curi_c20590): cell division transport system ATP-binding protein [K09812]
* znuA (Curi_c09470): zinc transport system substrate-binding protein [K09815]
* adcB (Curi_c09490): zinc transport system permease protein [K09816]
* zurA (Curi_c09480): zinc ABC transporter ATP-binding protein ZurA [K09817; EC 7.2.2.20]
* Curi_c05920: ABC transporter ATP-binding protein [K10112; EC 7.5.2.-]
* oppF (Curi_c03190): oligopeptide transport system ATP-binding protein [K10823]
* potD (Curi_c09550): spermidine/putrescine transport system substrate-binding protein [K11069]
* potC (Curi_c09540): spermidine/putrescine transport system permease protein [K11070]
* potB (Curi_c09530): spermidine/putrescine transport system permease protein [K11071]
* potA (Curi_c09520): spermidine/putrescine import ATP-binding protein PotA [K11072; EC 7.6.2.11]
* troA (Curi_c03510): manganese/zinc/iron transport system substrate-binding protein [K11707]
* troC (Curi_c03530): manganese/zinc/iron transport system permease protein [K11708]
* troD (Curi_c03540): manganese/zinc/iron transport system permease protein [K11709]
* troB (Curi_c03520): zinc transport system ATP-binding protein TroB [K11710; EC 7.2.2.5]
* Curi_c07130: ABC transporter ATP-binding protein [K15555; EC 7.6.2.14]
* ssuB1 (Curi_c07160): aliphatic sulfonates ABC transporter ATP-binding protein SsuB [K15555; EC 7.6.2.14]
* Curi_c11500: ABC transporter ATP-binding protein [K15555; EC 7.6.2.14]
* ssuB2 (Curi_c19980): aliphatic sulfonates ABC transporter ATP-binding protein SsuB [K15555; EC 7.6.2.14]
* Curi_c21660: putative nitrate/sulfonate/bicarbonate ABC transporter ATP-binding protein [K15555; EC 7.6.2.14]
* ssuB3 (Curi_c25220): aliphatic sulfonates ABC transporter ATP-binding protein SsuB [K15555; EC 7.6.2.14]
* oppA (Curi_c03200): oligopeptide transport system substrate-binding protein [K15580]
* oppB (Curi_c03160): oligopeptide transport system permease protein [K15581]
* oppC (Curi_c03170): oligopeptide transport system permease protein [K15582]
* oppD (Curi_c03180): oligopeptide transport system ATP-binding protein [K15583]
* cbiQ1 (Curi_c22310): energy-coupling factor transport system permease protein [K16785]
* cbiO2 (Curi_c22330): energy-coupling factor transport system ATP-binding protein [K16786; EC 7.-.-.-]
* cbiO1 (Curi_c22320): energy-coupling factor transport system ATP-binding protein [K16787; EC 7.-.-.-]
* yxeM (Curi_c25680): putative S-methylcysteine transport system substrate-binding protein [K16961]
* yxeN (Curi_c25670): putative S-methylcysteine transport system permease protein [K16962]
* yxeO (Curi_c25660): putative S-methylcysteine transport system ATP-binding protein [K16963]
* glnQ (Curi_c07430): putative lysine transport system ATP-binding protein [K17076]
* artQ (Curi_c12470): arginine/lysine/histidine transport system permease protein [K17077]
* Curi_c18250: ABC transporter ATP-binding protein [K18888]
* Curi_c18670: ABC transporter-like protein [K18888]
* Curi_c04550: RA2 family drug resistance ABC transporter ATP-binding protein [K19350]
* artP (Curi_c12460): arginine/lysine/histidine transporter system substrate-binding protein [K23059]
* artM (Curi_c12480): arginine ABC transporter ATP-binding protein ArtM [K23060; EC 7.4.2.1]
* cysP (Curi_c26280): sulfate/thiosulfate transport system substrate-binding protein [K23163]
